Target: Col6a1
Organism: Mus musculus (translated from human by orthology)
Identifier: Q04857
Protein name: Collagen alpha-1(VI) chain

Regulation collected from pathway and interaction resources:
- Srebf1 (Sterol regulatory element-binding protein 1) induces transcription of Col6a1 [ExTRI, GEREDB, NTNU.Curated; PMID 14697233, 23221806]
- Smad3 (SMAD family member 3) induces transcription of Col6a1 [RegNetwork, TFactS, TRED, DoRothEA confidence A; PMID 11279127]
- Transcription factors without a cited paper, each induces transcription of Col6a1: Jun, Sp1 [TFactS]
- Binding partners, no direction known: Lamb1 [HPRD, SPIKE; PMID 10407855, 16713569]